Organism: Anaerohalosphaera lusitana. Proteins placed by automatic annotation (unreviewed entries).

Sub-pathway: GMP from XMP (L-Gln route)
Step 1 of 1: GMP synthase (glutamine-hydrolyzing) (EC 6.3.5.2). Genes: guaA (STSP2_03428, A0A1U9NQL4)
  XMP + L-glutamine + ATP + H2O = GMP + L-glutamate + AMP + diphosphate + 2 H(+) [RHEA:11680]

Pathway: GMP biosynthesis (purine metabolism) in Anaerohalosphaera lusitana.
